L-asparagine biosynthesis in Thrips palmi

Class: Amino-acid biosynthesis. Proteins placed by automatic annotation (unreviewed entries).

Sub-pathway: L-asparagine from L-aspartate (L-Gln route)
Step 1 of 1: asparagine synthase (glutamine-hydrolyzing) (EC 6.3.5.4). Genes: LOC117654263 (A0A6P9AE69)
  L-aspartate + L-glutamine + ATP + H2O = L-asparagine + L-glutamate + AMP + diphosphate + H(+) [RHEA:12228]
